Threonine and Lysine Metabolism in Jeotgalicoccus marinus DSM 19772
Subsystem of EMBL GEMs Jeotgalicoccus marinus DSM 19772, a genome-scale metabolic model of Jeotgalicoccus marinus DSM 19772. It holds 13 reactions and 12 genes.
The model file names no subsystems; reactions are grouped by the subsystem or pathway that their identifiers have in BiGG, VMH, KEGG or MetaCyc, so a group may be only a fragment of its pathway.

1. Aspartate kinase (ASPK), EC 2.7.2.4
   L-Aspartate + ATP <-> 4-Phospho-L-aspartate + ADP  (cytosol)
   Genes: WP_026866472.1

2. Aspartate-semialdehyde dehydrogenase (ASAD), EC 1.2.1.11
   L-Aspartate 4-semialdehyde + NADP+ + Phosphate <-> 4-Phospho-L-aspartate + H+ + NADPH  (cytosol)
   Genes: WP_026866272.1

3. Homoserine dehydrogenase (NADPH) (HSDy), EC 1.1.1.3
   L-Homoserine + NADP+ <-> L-Aspartate 4-semialdehyde + H+ + NADPH  (cytosol)
   Genes: WP_084145717.1

4. Dihydrodipicolinate synthase (DHDPS)
   L-Aspartate 4-semialdehyde + Pyruvate -> 2,3-Dihydrodipicolinate + H+ + 2 H2O  (cytosol)
   Genes: WP_026866273.1

5. Dihydrodipicolinate reductase (NADPH) (DHDPRy), EC 1.3.1.26
   2,3-Dihydrodipicolinate + H+ + NADPH -> NADP+ + 2,3,4,5-Tetrahydrodipicolinate  (cytosol)
   Genes: WP_026866274.1

6. Tetrahydrodipicolinate succinylase (THDPS), EC 2.3.1.117
   H2O + Succinyl-CoA + 2,3,4,5-Tetrahydrodipicolinate -> CoA + N-Succinyl-2-L-amino-6-oxoheptanedioate  (cytosol)
   Genes: WP_026866275.1

7. Succinyldiaminopimelate transaminase (SDPTA), EC 2.6.1.17
   2-Oxoglutarate + N-Succinyl-LL-2,6-diaminoheptanedioate <-> L-Glutamate + N-Succinyl-2-L-amino-6-oxoheptanedioate  (cytosol)
   Genes: WP_035856033.1

8. Homoserine kinase (HSK), EC 2.7.1.39
   ATP + L-Homoserine -> ADP + H+ + O-Phospho-L-homoserine  (cytosol)
   Genes: WP_026866470.1

9. Threonine synthase (THRS), EC 4.2.3.1
   H2O + O-Phospho-L-homoserine -> Phosphate + L-Threonine  (cytosol)
   Genes: WP_026866471.1

10. Succinyl-diaminopimelate desuccinylase (SDPDS), EC 3.5.1.18
   H2O + N-Succinyl-LL-2,6-diaminoheptanedioate -> LL-2,6-Diaminoheptanedioate + Succinate  (cytosol)
   Genes: WP_026866687.1

11. Diaminopimelate epimerase (DAPE), EC 5.1.1.7
   LL-2,6-Diaminoheptanedioate <-> Meso-2,6-Diaminoheptanedioate  (cytosol)

12. Diaminopimelate decarboxylase (DAPDC), EC 4.1.1.20
   Meso-2,6-Diaminoheptanedioate + H+ -> CO2 + L-Lysine  (cytosol)
   Genes: WP_026866278.1

13. Lysine decarboxylase (LYSDC), EC 4.1.1.18
   H+ + L-Lysine -> 1,5-Diaminopentane + CO2  (cytosol)
   Genes: WP_026866211.1